# One carbon pool by folate - Luteolibacter luteus
KEGG pathway luo00670
Organism: Luteolibacter luteus (Prokaryotes > Bacteria > Verrucomicrobiota > Luteolibacter)
Projected from a reference pathway through KEGG orthologs, so not all of it need apply to this organism.
Class: Metabolism > Metabolism of cofactors and vitamins

C1-unit interconversion, prokaryotes (module M00140, partly present):
Step 1: Tetrahydrofolate <=> 5,10-Methylenetetrahydrofolate. 5,10-Methylenetetrahydrofolate + Glycine + H2O <=> Tetrahydrofolate + L-Serine (R00945, EC 2.1.2.1). Catalysed by glycine hydroxymethyltransferase: HHL09_24735, rpiB (HHL09_17275).
Step 2: 5,10-Methylenetetrahydrofolate <=> 5,10-Methenyltetrahydrofolate. 5,10-Methylenetetrahydrofolate + NADP+ <=> 5,10-Methenyltetrahydrofolate + NADPH (R01220, EC 1.5.1.5). Catalysed by methylenetetrahydrofolate dehydrogenase (NADP+) / methenyltetrahydrofolate cyclohydrolase: folD (HHL09_15745).
Step 3: 5,10-Methenyltetrahydrofolate <=> 10-Formyltetrahydrofolate. 5,10-Methenyltetrahydrofolate + H2O <=> 10-Formyltetrahydrofolate + H+ (R01655, EC 3.5.4.9). Catalysed by methylenetetrahydrofolate dehydrogenase (NADP+) / methenyltetrahydrofolate cyclohydrolase: folD.
Step 4: 10-Formyltetrahydrofolate <=> Tetrahydrofolate. Reaction R00943. No gene is listed for this step.

Further reactions:
Tetrahydrofolate <=> 5,10-Methylenetetrahydrofolate. [Protein]-S8-aminomethyldihydrolipoyllysine + Tetrahydrofolate <=> Dihydrolipoylprotein + 5,10-Methylenetetrahydrofolate + Ammonia (R04125, EC 2.1.2.10). Catalysed by glycine cleavage system T protein (aminomethyltransferase): gcvT (HHL09_21750).
5,10-Methylenetetrahydrofolate <=> Dihydrofolate. dUMP + 5,10-Methylenetetrahydrofolate <=> Dihydrofolate + dTMP (R02101, EC 2.1.1.45). Catalysed by thymidylate synthase: HHL09_02220.
Dihydrofolate <=> Tetrahydrofolate. Tetrahydrofolate + NAD+ <=> Dihydrofolate + NADH + H+ (R00936, EC 1.5.1.3). Catalysed by dihydrofolate reductase: HHL09_02230.
Dihydrofolate <=> Tetrahydrofolate. Tetrahydrofolate + NADP+ <=> Dihydrofolate + NADPH + H+ (R00939, EC 1.5.1.3). Catalysed by dihydrofolate reductase: HHL09_02230.
5,10-Methylenetetrahydrofolate => 5-Methyltetrahydrofolate. 5-Methyltetrahydrofolate + NAD+ <=> 5,10-Methylenetetrahydrofolate + NADH + H+ (R07168, EC 1.5.1.54). Catalysed by methylenetetrahydrofolate reductase (NADH): metF (HHL09_24740), metF (HHL09_23345).
5,10-Methenyltetrahydrofolate => Folinic acid. Folinic acid <=> 5,10-Methenyltetrahydrofolate + H2O (R02300, EC 2.1.2.10). Catalysed by glycine cleavage system T protein (aminomethyltransferase): gcvT.
Folinic acid => 5,10-Methenyltetrahydrofolate. ATP + Folinic acid + H+ <=> ADP + Orthophosphate + 5,10-Methenyltetrahydrofolate (R02301, EC 6.3.3.2). Catalysed by 5-formyltetrahydrofolate cyclo-ligase: HHL09_18585.
5,10-Methenyltetrahydrofolate => Tetrahydrofolate. 5'-Phosphoribosylglycinamide + 5,10-Methenyltetrahydrofolate + H2O <=> 5'-Phosphoribosyl-N-formylglycinamide + Tetrahydrofolate (R04326, EC 2.1.2.2). Catalysed by phosphoribosylglycinamide formyltransferase 1: HHL09_11170, HHL09_19145.
10-Formyltetrahydrofolate => Tetrahydrofolate. 10-Formyltetrahydrofolate + H2O <=> Formate + Tetrahydrofolate (R00944, EC 3.5.1.10). Catalysed by formyltetrahydrofolate deformylase: purU (HHL09_17420).
10-Formyltetrahydrofolate => Tetrahydrofolate. L-Methionyl-tRNA + 10-Formyltetrahydrofolate <=> Tetrahydrofolate + N-Formylmethionyl-tRNA (R03940, EC 2.1.2.9). Catalysed by methionyl-tRNA formyltransferase: HHL09_17975.
10-Formyltetrahydrofolate <=> Tetrahydrofolate. 10-Formyltetrahydrofolate + 5'-Phosphoribosylglycinamide <=> Tetrahydrofolate + 5'-Phosphoribosyl-N-formylglycinamide (R04325, EC 2.1.2.2). Catalysed by phosphoribosylglycinamide formyltransferase 1: HHL09_11170, HHL09_19145.
10-Formyltetrahydrofolate <=> Tetrahydrofolate. 10-Formyltetrahydrofolate + 1-(5'-Phosphoribosyl)-5-amino-4-imidazolecarboxamide <=> Tetrahydrofolate + 1-(5'-Phosphoribosyl)-5-formamido-4-imidazolecarboxamide (R04560, EC 2.1.2.3). Catalysed by phosphoribosylaminoimidazolecarboxamide formyltransferase / IMP cyclohydrolase: purH (HHL09_01650).
Folate => Tetrahydrofolate. Tetrahydrofolate + 2 NAD+ <=> Folate + 2 NADH + 2 H+ (R00937, EC 1.5.1.3). Catalysed by dihydrofolate reductase: HHL09_02230.
Folate => Tetrahydrofolate. Tetrahydrofolate + 2 NADP+ <=> Folate + 2 NADPH + 2 H+ (R00940, EC 1.5.1.3). Catalysed by dihydrofolate reductase: HHL09_02230.
Folate <=> Dihydrofolate. Dihydrofolate + NAD+ <=> Folate + NADH + H+ (R02235, EC 1.5.1.3). Catalysed by dihydrofolate reductase: HHL09_02230.
Folate <=> Dihydrofolate. Dihydrofolate + NADP+ <=> Folate + NADPH + H+ (R02236, EC 1.5.1.3). Catalysed by dihydrofolate reductase: HHL09_02230.

Modules complete in this genome:
Tetrahydrofolate biosynthesis, GTP => THF (M00126)
Glycine cleavage system (M00621)
